Organism: Carica papaya
Source: MapMan bin assignment (PLAZA 5.0)

Cation-transporting (2):
Cpa.g.sc170.64, Cpa.g.sc170.60

MapMan bin: Solute transport > primary active transport > P-type ATPase superfamily > P5 family
Identifier: 24.1.2.5
Parent bin: Solute transport > primary active transport > P-type ATPase superfamily
Child terms with annotated genes: Solute transport > primary active transport > P-type ATPase superfamily > P5 family > P5-type cation-transporting ATPase (MIA) (2)
